# External stimuli response > pathogen > effector-triggered immunity (ETI) network > EDS1-PAD4/SAG101 signalling heterodimers > component EDS1

Organism: Arabidopsis thaliana
Source: MapMan bin assignment (MapMan store resource 532)

Genes assigned to this bin (2):
- EDS1 (alpha/beta-Hydrolases superfamily protein)
- AT3G48080 (alpha/beta-Hydrolases superfamily protein)

Identifier: 26.9.2.4.1
Parent bin: External stimuli response > pathogen > effector-triggered immunity (ETI) network > EDS1-PAD4/SAG101 signalling heterodimers
